# Cobalamin transport and metabolism - Gimesia alba
KEGG pathway gaz04980
Organism: Gimesia alba (Prokaryotes > Bacteria > Planctomycetota > Gimesia)
Derived from the reference map by orthology, which does not show that the pathway is active here.
Only part of this genome's gene assignments is listed here.
Class: Organismal Systems > Digestive system

Genes
  metH (Pan241w_31150): 5-methyltetrahydrofolate--homocysteine methyltransferase [K00548; EC 2.1.1.13]
